Glycolysis in Rubneribacter badeniensis

Class: Carbohydrate degradation. Proteins placed by automatic annotation (unreviewed entries).

Sub-pathway: D-glyceraldehyde 3-phosphate and glycerone phosphate from D-glucose
Step 3 of 4: diphosphate--fructose-6-phosphate 1-phosphotransferase (EC 2.7.1.90). Genes: pfp (C2L80_04320, A0A2K2U6F3)
  beta-D-fructose 6-phosphate + diphosphate = beta-D-fructose 1,6-bisphosphate + phosphate + H(+) [RHEA:13613]

Sub-pathway: D-glyceraldehyde 3-phosphate from glycerone phosphate
Step 1 of 1: triose-phosphate isomerase (EC 5.3.1.1). Genes: tpiA (C2L80_01000, A0A2K2U860)
  D-glyceraldehyde 3-phosphate = dihydroxyacetone phosphate [RHEA:18585]

Sub-pathway: pyruvate from D-glyceraldehyde 3-phosphate
Step 2 of 5: phosphoglycerate kinase (EC 2.7.2.3). Genes: pgk (C2L80_00995, A0A2K2U855)
  (2R)-3-phosphoglycerate + ATP = (2R)-3-phospho-glyceroyl phosphate + ADP [RHEA:14801]
Step 3 of 5: phosphoglycerate mutase (2,3-diphosphoglycerate-dependent) (EC 5.4.2.11); phosphoglycerate mutase (2,3-diphosphoglycerate-independent) (EC 5.4.2.12). Genes: gpmI (C2L80_01005, A0A2K2U8J5)
  (2R)-2-phosphoglycerate = (2R)-3-phosphoglycerate [RHEA:15901]
Step 4 of 5: phosphopyruvate hydratase (EC 4.2.1.11). Genes: eno (C2L80_09740, A0A2K2U3E8)
  (2R)-2-phosphoglycerate = phosphoenolpyruvate + H2O [RHEA:10164]
Step 5 of 5: pyruvate kinase (EC 2.7.1.40). Genes: pyk (C2L80_08090, A0A2K2U4B1)
  pyruvate + ATP = phosphoenolpyruvate + ADP + H(+) [RHEA:18157]
